Solute transport > primary active transport > ABC superfamily > ABC2 family > subfamily ABCA transporter
Coffea canephora, MapMan bin assignment (PLAZA 5.0)

Identifier: 24.1.3.2.1
Parent bin: Solute transport > primary active transport > ABC superfamily > ABC2 family

Genes assigned to this bin (7):
Cc04_g17210 Cc04_g17220 Cc04_g17200 Cc00_g22610 Cc06_g17650 Cc04_g15240 Cc04_g15250
